L-leucine biosynthesis in Micromonospora halophytica

Class: Amino-acid biosynthesis. Proteins placed by automatic annotation (unreviewed entries).

Sub-pathway: L-leucine from 3-methyl-2-oxobutanoate
Step 1 of 4: 2-isopropylmalate synthase (EC 2.3.3.13). Genes: leuA (GA0070560_11047, A0A1C5ICH9)
  3-methyl-2-oxobutanoate + acetyl-CoA + H2O = (2S)-2-isopropylmalate + CoA + H(+) [RHEA:21524]
Step 2 of 4: 3-isopropylmalate dehydratase (EC 4.2.1.33). Genes: leuD (GA0070560_11179, A0A1C5IGI4), leuC (GA0070560_11178, A0A1C5IGL2), leuC (GA0070560_113111, A0A1C5IM60), leuD (GA0070560_113110, A0A1C5IMY2)
  (2R,3S)-3-isopropylmalate = (2S)-2-isopropylmalate [RHEA:32287]
Step 4 of 4: branched-chain-amino-acid transaminase (EC 2.6.1.42). Genes: ilvE (GA0070560_108183, A0A1C5I7J0)
  L-leucine + 2-oxoglutarate = 4-methyl-2-oxopentanoate + L-glutamate [RHEA:18321]
  L-isoleucine + 2-oxoglutarate = (S)-3-methyl-2-oxopentanoate + L-glutamate [RHEA:24801]
  L-valine + 2-oxoglutarate = 3-methyl-2-oxobutanoate + L-glutamate [RHEA:24813]
Step 4 of 4: branched-chain-amino-acid transaminase (EC 2.6.1.42). Genes: GA0070560_11156 (A0A1C5IGV3)
  L-valine + 2-oxoglutarate = 3-methyl-2-oxobutanoate + L-glutamate [RHEA:24813]
  L-leucine + 2-oxoglutarate = 4-methyl-2-oxopentanoate + L-glutamate [RHEA:18321]
  L-isoleucine + 2-oxoglutarate = (S)-3-methyl-2-oxopentanoate + L-glutamate [RHEA:24801]
